Organism: Zea mays
Source: MapMan bin assignment (PLAZA 5.0)

Genes assigned to this bin (1):
- LOC100281080 (adaptor complexes medium subunit family protein)

MapMan bin: Vesicle trafficking > post-Golgi trafficking > clathrin coated vesicle (CCV) machinery > AP-5 cargo adaptor complex > medium subunit mu (AP5M)
Identifier: 22.3.1.6.3
Parent bin: Vesicle trafficking > post-Golgi trafficking > clathrin coated vesicle (CCV) machinery > AP-5 cargo adaptor complex
